# C5-Branched dibasic acid metabolism - Weissella soli
KEGG pathway wso00660
Organism: Weissella soli (Prokaryotes > Bacteria > Bacilli > Weissella)
Derived from the reference map by orthology, which does not show that the pathway is active here.
Class: Metabolism > Carbohydrate metabolism

## Reactions
Pyruvate => (S)-2-Acetolactate. (S)-2-Acetolactate + CO2 <=> 2 Pyruvate (R00226, EC 2.2.1.6). Catalysed by acetolactate synthase I/II/III large subunit: ilvB (WSWS_01464).
(S)-2-Acetolactate => (R)-Acetoin. (S)-2-Acetolactate <=> (R)-Acetoin + CO2 (R02948, EC 4.1.1.5). Catalysed by acetolactate decarboxylase: alsD (WSWS_01463).

## Compounds on the reference map, across all species
Pyruvate; Acetyl-CoA; L-Glutamate; 2-Oxoglutarate; Acetate; Glyoxylate; Propanoyl-CoA; 2-Oxobutanoate; cis-Aconitate; Itaconate; Itaconyl-CoA; 4-Methylene-L-glutamate; (R)-Acetoin; (3S)-Citramalyl-CoA; 4-Methylene-L-glutamine; Mesaconate; 2-Methylmaleate; trans-Aconitate; (R)-2-Methylmalate; (S)-2-Methylmalate; 2-Hydroxyglutarate; Propanoyl phosphate; L-threo-3-Methylaspartate; (S)-2-Acetolactate; L-erythro-3-Methylmalyl-CoA; 2-Methylfumaryl-CoA; L-threo-3-Methylmalate; Methyloxaloacetate; D-threo-3-Methylmalate; D-erythro-3-Methylmalate; Parapyruvate; 4-Hydroxy-4-methylglutamate; 4-Methylene-2-oxoglutarate; 4-Methyl-L-glutamate; 2-Hydroxyparaconate

## Related pathways
Glycolysis / Gluconeogenesis; Citrate cycle (TCA cycle); Alanine, aspartate and glutamate metabolism; Valine, leucine and isoleucine biosynthesis; Pyruvate metabolism; Propanoate metabolism; Nicotinate and nicotinamide metabolism
